CTP biosynthesis via salvage pathway in Parahaemophilus pittmaniae

Class: Pyrimidine metabolism. Proteins placed by automatic annotation (unreviewed entries).

Sub-pathway: CTP from cytidine
Step 1 of 3: uridine/cytidine kinase (EC 2.7.1.48). Genes: udk (NCTC13335_01950, A0A377J0V1)
  cytidine + ATP = CMP + ADP + H(+) [RHEA:24674]
  uridine + ATP = UMP + ADP + H(+) [RHEA:16825]
